amino acid metabolism > synthesis > aspartate family > lysine
Physcomitrium patens, MapMan bin assignment (MapMan 3, cosmoss V1.6)

Identifier: 13.1.3.5
Parent bin: amino acid metabolism > synthesis > aspartate family
Child terms with annotated genes: amino acid metabolism > synthesis > aspartate family > lysine > dihydrodipicolinate synthase (3); amino acid metabolism > synthesis > aspartate family > lysine > dihydrodipicolinate reductase (2); amino acid metabolism > synthesis > aspartate family > lysine > LL-diaminopimelic acid aminotransferase (2); amino acid metabolism > synthesis > aspartate family > lysine > diaminopimelate epimerase (1); amino acid metabolism > synthesis > aspartate family > lysine > diaminopimelate decarboxylase (2)

Genes assigned to this bin (3):
- Pp1s23_281V6.1
- Pp1s77_324V6.2
- Pp1s77_324V6.1

Further genes annotated to more specific terms (7):
Pp1s189_77V6.2 Pp1s37_113V6.1 Pp1s37_113V6.2 Pp1s405_31V6.1 Pp1s475_19V6.1 Pp1s51_241V6.1 Pp1s73_93V6.1
